Benzoate degradation - Sphingomonas rhizophila
KEGG pathway srhi00362
Organism: Sphingomonas rhizophila (Prokaryotes > Bacteria > Alphaproteobacteria > Sphingomonas)
Projected from a reference pathway through KEGG orthologs, so not all of it need apply to this organism.
Class: Metabolism > Xenobiotics biodegradation and metabolism

Reactions:
  3-Oxoadipyl-CoA => Succinyl-CoA + Acetyl-CoA. Succinyl-CoA + Acetyl-CoA <=> CoA + 3-Oxoadipyl-CoA (R00829, EC 2.3.1.16, 2.3.1.174). Catalysed by acetyl-CoA acyltransferase: H9L12_03120, H9L12_08445; 3-oxoadipyl-CoA thiolase: pcaF (H9L12_12855).
  3,4-Dihydroxybenzoate => 3-Carboxy-cis,cis-muconate. 3,4-Dihydroxybenzoate + Oxygen <=> 3-Carboxy-cis,cis-muconate (R01631, EC 1.13.11.3). Catalysed by protocatechuate 3,4-dioxygenase, beta subunit: H9L12_01725.
  3-Hydroxypimeloyl-CoA => 3-Oxopimeloyl-CoA. 3-Hydroxypimeloyl-CoA + NAD+ <=> 3-Oxopimeloyl-CoA + NADH + H+ (R05305, EC 1.1.1.35). Catalysed by 3-hydroxyacyl-CoA dehydrogenase: H9L12_08245.
  3-Oxopimeloyl-CoA => Glutaryl-CoA. 3-Oxopimeloyl-CoA + CoA <=> Glutaryl-CoA + Acetyl-CoA (R05586, EC 2.3.1.16). Catalysed by acetyl-CoA acyltransferase: H9L12_03120, H9L12_08445.
  Glutaryl-CoA => Crotonoyl-CoA. Glutaryl-CoA + Electron-transferring flavoprotein <=> Crotonoyl-CoA + Reduced electron-transferring flavoprotein + CO2 (R02488, EC 1.3.8.6). Catalysed by glutaryl-CoA dehydrogenase: H9L12_05065.
  Crotonoyl-CoA => (S)-3-Hydroxybutanoyl-CoA. (S)-3-Hydroxybutanoyl-CoA <=> Crotonoyl-CoA + H2O (R03026, EC 4.2.1.17). Catalysed by enoyl-CoA hydratase: H9L12_02185.
  Acetoacetyl-CoA => Acetyl-CoA. 2 Acetyl-CoA <=> CoA + Acetoacetyl-CoA (R00238, EC 2.3.1.16, 2.3.1.9). Catalysed by acetyl-CoA C-acetyltransferase: H9L12_03120, H9L12_08445, H9L12_07285.
